Pathway: beta-Lactam resistance - Sphingomonas sinipercae
KEGG pathway ssin01501
Organism: Sphingomonas sinipercae (Prokaryotes > Bacteria > Alphaproteobacteria > Sphingomonas)
Genes are placed on KEGG's reference pathway by orthology. The organism may not use every step.
Class: Human Diseases > Drug resistance: antimicrobial

[Interactions and regulation (reference wiring, genes placed by orthology)]
  G7078_05555 [ampC] inhibits beta-Lactam antibiotics.
  beta-Lactam antibiotics inhibits G7078_01220 [mrcA]/G7078_09545 [mrcA], mrdA, G7078_10020 [ftsI] and the complex of G7078_00465 [acrB] + G7078_00470 [acrA] + G7078_04355 [tolC].
  beta-Lactam antibiotics indirectly activates G7078_05530 [ampG] and G7078_05895 [oppA].
  beta-Lactam antibiotics activates G7078_05860 [blaR1]/G7078_06715 [blaR1].
  G7078_05860 [blaR1]/G7078_06715 [blaR1] inhibits G7078_05855 [blaI]/G7078_06710 [blaI].
  G7078_05855 [blaI]/G7078_06710 [blaI] represses expression of bla/G7078_10515 [penP].
  G7078_05895 [oppA] indirectly activates nagZ.
  nagZ indirectly inhibits G7078_05855 [blaI]/G7078_06710 [blaI].
  G7078_05530 [ampG] indirectly activates nagZ.
  bla/G7078_10515 [penP] inhibits beta-Lactam antibiotics.
  bla inhibits beta-Lactam antibiotics.

[Genes]
  G7078_05530: AmpG family muropeptide MFS transporter [K08218]
  nagZ (G7078_09925): beta-N-acetylhexosaminidase [K01207; EC 3.2.1.52]
  G7078_05555: beta-lactamase family protein [K01467; EC 3.5.2.6]
  G7078_05895: ABC transporter substrate-binding protein [K15580]
  G7078_05860: hypothetical protein [K02172]
  G7078_06715: M56 family metallopeptidase [K02172]
  G7078_05855: BlaI/MecI/CopY family transcriptional regulator [K02171]
  G7078_06710: BlaI/MecI/CopY family transcriptional regulator [K02171]
  bla (G7078_01405): class A beta-lactamase [K17836; EC 3.5.2.6]
  G7078_10515: serine hydrolase [K17836; EC 3.5.2.6]
  G7078_00470: efflux RND transporter periplasmic adaptor subunit [K03585]
  G7078_00465: efflux RND transporter permease subunit [K18138]
  G7078_04355: TolC family outer membrane protein [K12340]
  G7078_01220: PBP1A family penicillin-binding protein [K05366; EC 2.4.99.28, 3.4.16.4]
  G7078_09545: penicillin-binding protein [K05366; EC 2.4.99.28, 3.4.16.4]
  mrdA (G7078_07165): penicillin-binding protein 2 [K05515; EC 3.4.16.4]
  G7078_10020: penicillin-binding protein 2 [K03587; EC 3.4.16.4]
  bla (G7078_02695): subclass B3 metallo-beta-lactamase [K17837; EC 3.5.2.6]

[Modules complete in this genome]
  beta-Lactam resistance, Bla system (M00627)
